L-arabinan degradation in Streptomyces violaceus subsp. violarus

Class: Glycan metabolism. Proteins placed by automatic annotation (unreviewed entries).

Other members. Genes: FHS41_003333 (A0A7W5F1S7)
